Photosynthesis > photophosphorylation > photosystem II > PS-II complex > component PsbM
Setaria viridis, MapMan bin assignment (PLAZA 5.0)

Identifier: 1.1.1.2.7
Parent bin: Photosynthesis > photophosphorylation > photosystem II > PS-II complex

Genes assigned to this bin (1):
- Sevir.7G206600
